# Cell wall organisation > cutin and suberin

Organism: Vaccinium macrocarpon
Source: MapMan bin assignment (PLAZA 5.0)

Cell wall organisation > cutin and suberin > cuticular lipid formation (28):
- vmacro01637
- vmacro02759
- vmacro02984
- vmacro03299
- vmacro03303
- vmacro04292
- vmacro06171
- vmacro06420
- vmacro07055
- vmacro07225
- vmacro07640
- vmacro10148
- vmacro13059
- vmacro13270
- vmacro13540
- vmacro13542
- vmacro13543
- vmacro14368
- vmacro14371
- vmacro14752
- vmacro15523
- vmacro16038
- vmacro17043
- vmacro19084
- vmacro20240
- vmacro20924
- vmacro20934
- vmacro21455

Cell wall organisation > cutin and suberin > alkyl-hydrocinnamate biosynthesis (5):
vmacro00593 vmacro00595 vmacro00671 vmacro19139 vmacro21350

Cell wall organisation > cutin and suberin > biosynthesis regulation (5):
- vmacro06133
- vmacro11167
- vmacro16903
- vmacro18987
- vmacro22632

Cell wall organisation > cutin and suberin > export (3):
- vmacro04132
- vmacro05223
- vmacro17767

Cell wall organisation > cutin and suberin > cutin polyester biosynthesis (5):
- vmacro07641
- vmacro19971
- vmacro06645
- vmacro11498
- vmacro13847

Identifier: 21.9
Parent bin: Cell wall organisation
Child terms with annotated genes: Cell wall organisation > cutin and suberin > cuticular lipid formation (28); Cell wall organisation > cutin and suberin > alkyl-hydrocinnamate biosynthesis (5); Cell wall organisation > cutin and suberin > biosynthesis regulation (5); Cell wall organisation > cutin and suberin > export (3); Cell wall organisation > cutin and suberin > cutin polyester biosynthesis (5)
